A KEGG organism pathway
Organism: Flagellimonas maritima (Prokaryotes > Bacteria > Bacteroidota > Flagellimonas)
Derived from the reference map by orthology, which does not show that the pathway is active here.

## Reaction sequence 1
1) Propanoyl-CoA => (S)-Methylmalonyl-CoA. ATP + Propanoyl-CoA + HCO3- <=> ADP + Orthophosphate + (S)-Methylmalonyl-CoA (R01859, EC 6.4.1.3). Catalysed by propionyl-CoA carboxylase beta subunit: pccB (HME9304_00292).
2) (S)-Methylmalonyl-CoA <=> (R)-Methylmalonyl-CoA. (R)-Methylmalonyl-CoA <=> (S)-Methylmalonyl-CoA (R02765, EC 5.1.99.1). Catalysed by methylmalonyl-CoA/ethylmalonyl-CoA epimerase: mceE (HME9304_01467).
3) (R)-Methylmalonyl-CoA <=> Succinyl-CoA (R00833, EC 5.4.99.2). Catalysed by methylmalonyl-CoA mutase: HME9304_00297, HME9304_00298.

## Further reactions
* L-Leucine <=> 4-Methyl-2-oxopentanoate. L-Leucine + 2-Oxoglutarate <=> 4-Methyl-2-oxopentanoate + L-Glutamate (R01090, EC 2.6.1.42). Catalysed by branched-chain amino acid aminotransferase: ilvE (HME9304_00455), HME9304_02910.
* 4-Methyl-2-oxopentanoate + Thiamin diphosphate => 3-Methyl-1-hydroxybutyl-ThPP. 4-Methyl-2-oxopentanoate + Thiamin diphosphate <=> 3-Methyl-1-hydroxybutyl-ThPP + CO2 (R07601, EC 1.2.4.4). Catalysed by 2-oxoisovalerate dehydrogenase E1 component: HME9304_03197.
* 3-Methyl-1-hydroxybutyl-ThPP + Enzyme N6-(lipoyl)lysine <=> [Dihydrolipoyllysine-residue (2-methylpropanoyl)transferase] S-(3-methylbutanoyl)dihydrolipoyllysine + Thiamin diphosphate (R07602, EC 1.2.4.4). Catalysed by 2-oxoisovalerate dehydrogenase E1 component: HME9304_03197.
* Enzyme N6-(dihydrolipoyl)lysine => Enzyme N6-(lipoyl)lysine. Enzyme N6-(dihydrolipoyl)lysine + NAD+ <=> Enzyme N6-(lipoyl)lysine + NADH + H+ (R07618, EC 1.8.1.4). Catalysed by dihydrolipoyl dehydrogenase: HME9304_02676, pdhD (HME9304_03314).
* 3-Methylcrotonyl-CoA => 3-Methylglutaconyl-CoA. ATP + 3-Methylcrotonyl-CoA + HCO3- <=> ADP + Orthophosphate + 3-Methylglutaconyl-CoA (R04138, EC 6.4.1.4). Catalysed by 3-methylcrotonyl-CoA carboxylase beta subunit: HME9304_02965.
* (S)-3-Hydroxy-3-methylglutaryl-CoA => Acetoacetate. (S)-3-Hydroxy-3-methylglutaryl-CoA <=> Acetyl-CoA + Acetoacetate (R01360, EC 4.1.3.4). Catalysed by hydroxymethylglutaryl-CoA lyase: hmgL (HME9304_00422).
* 3-Methyl-2-oxobutanoic acid + Thiamin diphosphate => 2-Methyl-1-hydroxypropyl-ThPP. 3-Methyl-2-oxobutanoic acid + Thiamin diphosphate <=> 2-Methyl-1-hydroxypropyl-ThPP + CO2 (R07599, EC 1.2.4.4). Catalysed by 2-oxoisovalerate dehydrogenase E1 component: HME9304_03197.
* 2-Methyl-1-hydroxypropyl-ThPP + Enzyme N6-(lipoyl)lysine <=> [Dihydrolipoyllysine-residue (2-methylpropanoyl)transferase] S-(2-methylpropanoyl)dihydrolipoyllysine + Thiamin diphosphate (R07600, EC 1.2.4.4). Catalysed by 2-oxoisovalerate dehydrogenase E1 component: HME9304_03197.
* (S)-3-Methyl-2-oxopentanoic acid + Thiamin diphosphate => 2-Methyl-1-hydroxybutyl-ThPP. (S)-3-Methyl-2-oxopentanoic acid + Thiamin diphosphate <=> 2-Methyl-1-hydroxybutyl-ThPP + CO2 (R07603, EC 1.2.4.4). Catalysed by 2-oxoisovalerate dehydrogenase E1 component: HME9304_03197.
* Enzyme N6-(lipoyl)lysine + 2-Methyl-1-hydroxybutyl-ThPP => [Dihydrolipoyllysine-residue (2-methylpropanoyl)transferase] S-(2-methylbutanoyl)dihydrolipoyllysine + Thiamin diphosphate. 2-Methyl-1-hydroxybutyl-ThPP + Enzyme N6-(lipoyl)lysine <=> [Dihydrolipoyllysine-residue (2-methylpropanoyl)transferase] S-(2-methylbutanoyl)dihydrolipoyllysine + Thiamin diphosphate (R07604, EC 1.2.4.4). Catalysed by 2-oxoisovalerate dehydrogenase E1 component: HME9304_03197.
* 2-Methylacetoacetyl-CoA => Propanoyl-CoA + Acetyl-CoA. Propanoyl-CoA + Acetyl-CoA <=> CoA + 2-Methylacetoacetyl-CoA (R00927, EC 2.3.1.16). Catalysed by acetyl-CoA acyltransferase: fadA (HME9304_00104).
* Acetyl-CoA <=> Acetoacetyl-CoA. 2 Acetyl-CoA <=> CoA + Acetoacetyl-CoA (R00238, EC 2.3.1.16, 2.3.1.9). Catalysed by acetyl-CoA C-acetyltransferase: atoB (HME9304_02770); acetyl-CoA acyltransferase: fadA.
* (S)-Methylmalonate semialdehyde => Methylmalonate. (S)-Methylmalonate semialdehyde + NAD+ + H2O <=> Methylmalonate + NADH + H+ (R03869, EC 1.2.1.3). Catalysed by aldehyde dehydrogenase (NAD+): feaB (HME9304_02574).
* Acetoacetate <=> Acetoacetyl-CoA. Succinyl-CoA + Acetoacetate <=> Succinate + Acetoacetyl-CoA (R00410, EC 2.8.3.5). Catalysed by 3-oxoacid CoA-transferase subunit A: pcaI (HME9304_01609); 3-oxoacid CoA-transferase subunit B: scoB (HME9304_01611).
* L-Valine <=> 3-Methyl-2-oxobutanoic acid. L-Valine + 2-Oxoglutarate <=> 3-Methyl-2-oxobutanoic acid + L-Glutamate (R01214, EC 2.6.1.42). Catalysed by branched-chain amino acid aminotransferase: ilvE, HME9304_02910.
* L-Isoleucine <=> (S)-3-Methyl-2-oxopentanoic acid. L-Isoleucine + 2-Oxoglutarate <=> (S)-3-Methyl-2-oxopentanoic acid + L-Glutamate (R02199, EC 2.6.1.42). Catalysed by branched-chain amino acid aminotransferase: ilvE, HME9304_02910.

## Compounds on the reference map, across all species
Acetyl-CoA; Thiamin diphosphate; Succinyl-CoA; Propanoyl-CoA; L-Leucine; 3-Methyl-2-oxobutanoic acid; Acetoacetate; L-Valine; 4-Methyl-2-oxopentanoate; Acetoacetyl-CoA; 2-Methyl-3-oxopropanoate; (S)-3-Hydroxy-3-methylglutaryl-CoA; L-Isoleucine; 2-Methylpropanoyl-CoA; (S)-3-Methyl-2-oxopentanoic acid; (S)-Methylmalonyl-CoA; (R)-3-Amino-2-methylpropanoate; (R)-Methylmalonyl-CoA; Methylmalonate; 3-Methylbutanoyl-CoA; 3-Methylcrotonyl-CoA; 3-Methylglutaconyl-CoA; L-3-Aminoisobutanoate; 2-Methylacetoacetyl-CoA; 2-Methylbut-2-enoyl-CoA; 2-Methylprop-2-enoyl-CoA; (2S,3S)-3-Hydroxy-2-methylbutanoyl-CoA; Branched chain fatty acid; 3-Hydroxyisovaleryl-CoA; (S)-3-Hydroxyisobutyryl-CoA; (S)-3-Hydroxyisobutyrate; (S)-Methylmalonate semialdehyde; Enzyme N6-(lipoyl)lysine; Enzyme N6-(dihydrolipoyl)lysine; 3-Methyl-1-hydroxybutyl-ThPP; [Dihydrolipoyllysine-residue (2-methylpropanoyl)transferase] S-(3-methylbutanoyl)dihydrolipoyllysine; 2-Methyl-1-hydroxypropyl-ThPP; [Dihydrolipoyllysine-residue (2-methylpropanoyl)transferase] S-(2-methylpropanoyl)dihydrolipoyllysine; 2-Methyl-1-hydroxybutyl-ThPP; [Dihydrolipoyllysine-residue (2-methylpropanoyl)transferase] S-(2-methylbutanoyl)dihydrolipoyllysine; (S)-2-Methylbutanoyl-CoA; 3-Hydroxyisovalerate

Name of this pathway: Valine, leucine and isoleucine degradation - Flagellimonas maritima
KEGG pathway spon00280
Class: Metabolism > Amino acid metabolism

## Related pathways
* Citrate cycle (TCA cycle); Pyrimidine metabolism; Valine, leucine and isoleucine biosynthesis; Propanoate metabolism; Terpenoid backbone biosynthesis
